A KEGG organism pathway
Organism: Duncaniella dubosii (Prokaryotes > Bacteria > Bacteroidota > Duncaniella)
Genes are placed on KEGG's reference pathway by orthology. The organism may not use every step.

## Reactions
- beta-Alanine => Pantothenate. ATP + (R)-Pantoate + beta-Alanine <=> AMP + Diphosphate + Pantothenate (R02473, EC 6.3.2.1). Catalysed by pantoate--beta-alanine ligase: E7747_13750.
- L-Aspartate => beta-Alanine. L-Aspartate <=> beta-Alanine + CO2 (R00489, EC 4.1.1.11). Catalysed by aspartate 1-decarboxylase: E7747_13755.

This pathway is beta-Alanine metabolism - Duncaniella dubosii.
KEGG pathway ddb00410
Class: Metabolism > Metabolism of other amino acids
